One subsystem of EMBL GEMs Flavobacterium crassostreae LPB0076, a genome-scale metabolic model of Flavobacterium crassostreae LPB0076: 9 reactions and 4 genes.
The model file names no subsystems; reactions are grouped by the subsystem or pathway that their identifiers have in BiGG, VMH, KEGG or MetaCyc, so a group may be only a fragment of its pathway.

1. Murein D,D-carboxypeptidase (murein5p3p) (periplasm), EC 3.4.16.4
   H2O + Two linked disacharide pentapeptide and tripeptide murein units (uncrosslinked, middle of chain) → D-Alanine + Two linked disacharide tetrapeptide and tripeptide murein units (uncrosslinked, middle of chain)  (periplasm)

2. Murein polymerizing transglycosylase
   2 Undecaprenyl-diphospho-N-acetylmuramoyl-(N-acetylglucosamine)-L-ala-D-glu-meso-2,6-diaminopimeloyl-D-ala-D-ala [cytosol] → 2 H+ [cytosol] + 2 Undecaprenyl diphosphate [cytosol] + Two linked disacharide pentapeptide murein units (uncrosslinked, middle of chain) [periplasm]
   Genes: WP_066333269.1 or WP_066335039.1 or WP_066336247.1

3. Murein crosslinking transpeptidase 1A:(A2pm->D-ala) (periplasm)
   Two linked disacharide pentapeptide murein units (uncrosslinked, middle of chain) → D-Alanine + Two disacharide linked murein units, pentapeptide crosslinked tetrapeptide (A2pm->D-ala) (middle of chain)  (periplasm)
   Genes: WP_066335039.1 or WP_066335369.1

4. Murein D,D-carboxypeptidase (murein5px4p) (periplasm), EC 3.4.16.4
   H2O + Two disacharide linked murein units, pentapeptide crosslinked tetrapeptide (A2pm->D-ala) (middle of chain) → D-Alanine + Two disacharide linked murein units, tetrapeptide corsslinked tetrapeptide (A2pm->D-ala) (middle of chain)  (periplasm)

5. Murein crosslinking transpeptidase 1B:(A2pm->A2pm) (periplasm)
   Two linked disacharide pentapeptide murein units (uncrosslinked, middle of chain) → D-Alanyl-D-alanine + Two disacharide linked murein units, pentapeptide corsslinked tripeptide (A2pm->A2pm) (middle of chain)  (periplasm)
   Genes: WP_066335039.1 or WP_066335369.1

6. Murein L,D-carboxypeptidase (murein5px3p) (periplasm), EC 3.4.17.13
   H2O + Two disacharide linked murein units, pentapeptide corsslinked tripeptide (A2pm->A2pm) (middle of chain) → D-Alanyl-D-alanine + Two disacharide linked murein units, tripeptide crosslinked tripeptide (A2pm->A2pm) (middle of chain)  (periplasm)

7. Murein polymerizing transglycosylase 2 (three linked units)
   Undecaprenyl-diphospho-N-acetylmuramoyl-(N-acetylglucosamine)-L-ala-D-glu-meso-2,6-diaminopimeloyl-D-ala-D-ala [cytosol] + Two linked disacharide pentapeptide murein units (uncrosslinked, middle of chain) [periplasm] → H+ [cytosol] + Undecaprenyl diphosphate [cytosol] + Three linked disacharide pentapeptide murein units (uncrosslinked, middle of chain) [periplasm]
   Genes: WP_066333269.1 or WP_066335039.1

8. Murein crosslinking transpeptidase 1A:(A2pm->D-ala) (periplasm)
   Three linked disacharide pentapeptide murein units (uncrosslinked, middle of chain) → 2 D-Alanine + Three disacharide linked murein units (pentapeptide crosslinked tetrapeptide (A2pm->D-ala) tetrapeptide corsslinked tetrapeptide (A2pm->D-ala)) (middle of chain)  (periplasm)
   Genes: WP_066335039.1 or WP_066335369.1

9. Murein D,D-carboxypeptidase (murein5px4px4p) (periplasm), EC 3.4.16.4
   H2O + Three disacharide linked murein units (pentapeptide crosslinked tetrapeptide (A2pm->D-ala) tetrapeptide corsslinked tetrapeptide (A2pm->D-ala)) (middle of chain) → D-Alanine + Three disacharide linked murein units (tetrapeptide crosslinked tetrapeptide (A2pm->D-ala) & tetrapeptide corsslinked tetrapeptide (A2pm->D-ala)) (middle of chain)  (periplasm)

Genes: WP_066335039.1, WP_066335369.1, WP_066333269.1, WP_066336247.1

Subsystem: Murein Biosynthesis